Path2Models BMID000000140986: Carotenoid biosynthesis
Organism: Caulobacter sp. (strain K31)
24 reactions and 9 genes.
The model assigns no subsystems; reactions are grouped by the KEGG pathway of their KEGG reaction, so a group may be only a fragment of its pathway. Arrows are two-way because the pipeline did not curate directions.

- H2O + lutein + NAD(+) <=> H(+) + NADH(2-) + alpha-cryptoxanthin + dioxygen in the intracellular. alpha-cryptoxanthin,NADH:oxygen 3-oxidoreductase (EC 1.14.13.129), encoded by Caul_1710.
- H2O + 3'-hydroxyechinenone + NAD(+) <=> H(+) + NADH(2-) + echinenone + dioxygen in the intracellular. echinenone,NADH:oxygen 3'-oxidoreductase (EC 1.14.13.129), encoded by Caul_1710.
- H2O + 3-hydroxyechinenone + NAD(+) <=> H(+) + NADH(2-) + echinenone + dioxygen in the intracellular. echinenone,NADH:oxygen 3-oxidoreductase (EC 1.14.13.129), encoded by Caul_1710.
- H2O + adonirubin + NAD(+) <=> H(+) + NADH(2-) + canthaxanthin + dioxygen in the intracellular. canthaxanthin,NADH:oxygen 3-oxidoreductase (EC 1.14.13.129), encoded by Caul_1710.
- H2O + astaxanthin + NAD(+) <=> H(+) + NADH(2-) + adonirubin + dioxygen in the intracellular. phoenicoxanthin,NADH:oxygen 3'-oxidoreductase (EC 1.14.13.129), encoded by Caul_1710.
- H2O + adonixanthin + NAD(+) <=> H(+) + NADH(2-) + 3'-hydroxyechinenone + dioxygen in the intracellular. 3'-hydroxyechinenone,NADH:oxygen 3-oxidoreductase (EC 1.14.13.129), encoded by Caul_1710.
- H2O + adonixanthin + NAD(+) <=> H(+) + NADH(2-) + dioxygen + 3-hydroxyechinenone in the intracellular. 3-hydroxyechinenone,NADH:oxygen 3'-oxidoreductase (EC 1.14.13.129), encoded by Caul_1710.
- H2O + zeaxanthin + NAD(+) <=> H(+) + NADH(2-) + beta-cryptoxanthin + dioxygen in the intracellular. beta-cryptoxanthin,NADH:oxygen 3'-oxidoreductase (EC 1.14.13.129), encoded by Caul_1710.
- beta-cryptoxanthin + H2O + NAD(+) <=> H(+) + NADH(2-) + dioxygen + all-trans-beta-carotene in the intracellular. beta-carotene,NADH:oxygen 3-oxidoreductase (EC 1.14.13.129), encoded by Caul_1710.
- all-trans-beta-carotene <=> gamma-carotene in the intracellular. carotenoid beta-end group lyase (decyclizing) (EC 5.5.1.19), encoded by Caul_1713.
- lycopene <=> gamma-carotene in the intracellular. carotenoid beta-end group lyase (decyclizing) (EC 5.5.1.19), encoded by Caul_1713.
- H2O + NAD(+) + zeinoxanthin <=> H(+) + NADH(2-) + alpha-carotene + dioxygen in the intracellular. alpha-carotene,NADH:oxygen 3-oxidoreductase (EC 1.14.13.129), encoded by Caul_1710.
- delta-carotene <=> alpha-carotene in the intracellular. carotenoid beta-end group lyase (decyclizing) (EC 5.5.1.-, 5.5.1.19), encoded by Caul_1713.
- 2 H2O + lycopene + an oxidized electron acceptor <=> AH2 + dioxygen + neurosporene in the intracellular. Neurosporene, hydrogen-donor:oxygen oxidoreductase (EC 1.3.5.6, 1.3.99.26, 1.3.99.30, 1.3.99.31), encoded by Caul_1712.
- 15-cis-phytoene + an oxidized electron acceptor <=> all-trans-phytofluene + AH2 in the intracellular. 15-cis-phytoene:acceptor oxidoreductase (EC 1.3.99.-, 1.3.99.28, 1.3.99.29, 1.3.99.30, 1.3.99.31), encoded by Caul_1712 or MetaCyc_GH0Y_1725_MONOMER.
- all-trans-zeta-carotene + AH2 <=> all-trans-phytofluene + an oxidized electron acceptor in the intracellular. 15-cis-phytoene:acceptor oxidoreductase (EC 1.3.5.5, 1.3.99.-, 1.3.99.28, 1.3.99.29, 1.3.99.30, 1.3.99.31), encoded by Caul_1712.
- 2 H2O + an oxidized electron acceptor + neurosporene <=> all-trans-zeta-carotene + AH2 + dioxygen in the intracellular. zeta-Carotene, hydrogen-donor:oxygen oxidoreductase (EC 1.3.5.6, 1.3.99.26, 1.3.99.28, 1.3.99.30, 1.3.99.31), encoded by Caul_1712.
- dioxygen + torulene <=> 3-methylbut-2-enal + 4'-apo-beta-carotenal in the intracellular. torulene:oxygen 4',5'-oxidoreductase (bond-cleaving) (EC 1.13.11.59), encoded by MetaCyc_GH0Y_445_MONOMER or MetaCyc_GH0Y_1279_MONOMER.
- neurosporene <=> beta-zeacarotene in the intracellular. carotenoid beta-end group lyase (decyclizing) (EC 5.5.1.-, 5.5.1.19), encoded by Caul_1713.
- beta-zeacarotene <=> 7,8-Dihydro-beta-carotene in the intracellular. carotenoid beta-end group lyase (decyclizing) (EC 5.5.1.19), encoded by Caul_1713.
- 2 Geranylgeranyl diphosphate <=> diphosphate(3-) + (1R,2R,3R)-prephytoene diphosphate in the intracellular. Geranylgeranyl-diphosphate:geranylgeranyl-diphosphate geranylgeranyltransferase (EC 2.5.1.32, 2.5.1.99), encoded by Caul_1711 or Caul_3104.
- diphosphate(3-) + 15-cis-phytoene <=> (1R,2R,3R)-prephytoene diphosphate in the intracellular. prephytoene diphosphate:geranylgeranyl-diphosphate geranylgeranyltransferase (EC 2.5.1.32), encoded by Caul_1711 or Caul_3104 or MetaCyc_GH0Y_1724_MONOMER.
- diphosphate(3-) + all-trans-phytoene <=> (1R,2R,3R)-prephytoene diphosphate in the intracellular. prephytoene diphosphate:geranylgeranyl-diphosphate geranylgeranyltransferase (EC 2.5.1.32, 2.5.1.99), encoded by Caul_1711 or Caul_3104 or MetaCyc_GH0Y_1724_MONOMER.
- 2 Farnesyl diphosphate <=> diphosphate(3-) + presqualene diphosphate in the intracellular. farnesyl-diphosphate:farnesyl-diphosphate farnesyltransferase (EC 2.5.1.-, 2.5.1.103, 2.5.1.21, 2.5.1.96), encoded by MetaCyc_GH0Y_1724_MONOMER.